# Multi-process regulation > phosphatidylinositol and inositol phosphate system > degradation > phosphatidylinositol phospholipase C (PI-PLC)

Organism: Brassica rapa
Source: MapMan bin assignment (PLAZA 5.0)

Genes assigned to this bin (16):
- BraA01t04342Z
- BraA02t05836Z
- BraA02t05839Z
- BraA03t10520Z
- BraA03t11482Z
- BraA04t16548Z
- BraA04t18502Z
- BraA05t19603Z
- BraA05t19862Z
- BraA05t20538Z
- BraA06t25060Z
- BraA06t27767Z
- BraA09t40344Z
- BraA10t43674Z
- BraA10t43676Z
- BraA10t43677Z

Identifier: 27.5.2.8
Parent bin: Multi-process regulation > phosphatidylinositol and inositol phosphate system > degradation
